One subsystem of 1776385.3 (emmamglass/ProbioticsAndWomensHealth), a genome-scale metabolic model of Clostridium massiliodielmoense: 3 reactions and 4 genes.
The model file names no subsystems; reactions are grouped by the subsystem or pathway that their identifiers have in BiGG, VMH, KEGG or MetaCyc, so a group may be only a fragment of its pathway.
The model names genes by KEGG entries, such as rhj:HZY79_12550. These are probably homologs, not this organism's own genes.

- 4-(Phosphonooxy)-threonine + NAD <=> 2-Amino-3-oxo-4-phosphonooxybutyrate + NADH + H+ in the cytosol. NAD-dependent threonine 4-phosphate dehydrogenase (EC 1.1.1.262), encoded by rhj:HZY79_12550 or gsu:GSU0115 or kon:CONE_0602.
- H+ + 2-Amino-3-oxo-4-phosphonooxybutyrate => 3-Amino-2-oxopropyl phosphate + CO2 in the cytosol. rxn05116, encoded by rhj:HZY79_12550 or gsu:GSU0115 or kon:CONE_0602.
- H2O + 4-(Phosphonooxy)-threonine => 4-Hydroxy-L-threonine + Phosphate in the cytosol. O-Phospho-4-hydroxy-L-threonine phospho-lyase (adding water) (EC 4.2.3.1), encoded by cno:NT01CX_0897.

Subsystem: Vitamin B6 metabolism